(R)-mevalonate biosynthesis in Methanoculleus thermophilus

Class: Metabolic intermediate biosynthesis. Proteins placed by automatic annotation (unreviewed entries).

Sub-pathway: (R)-mevalonate from acetyl-CoA
Step 3 of 3: hydroxymethylglutaryl-CoA reductase (NADPH) (EC 1.1.1.34). Genes: SAMN04488571_11144 (A0A1G9BWS8)
  (R)-mevalonate + 2 NADP(+) + CoA = (3S)-3-hydroxy-3-methylglutaryl-CoA + 2 NADPH + 2 H(+) [RHEA:15989]
